One subsystem of EMBL GEMs Salinisphaera shabanensis E1L3A, a genome-scale metabolic model of Salinisphaera shabanensis E1L3A: 6 reactions and 6 genes.
The model file names no subsystems; reactions are grouped by the subsystem or pathway that their identifiers have in BiGG, VMH, KEGG or MetaCyc, so a group may be only a fragment of its pathway.

- L-Lysine + O2 => CO2 + H+ + H2O + 5-Aminopentanamide in the cytosol. Lysine oxygenase (EC 1.13.12.2), no gene assigned.
- H2O + 5-Aminopentanamide => 5-Aminopentanoate + Ammonia in the cytosol. APENTAMAH (EC 3.5.1.30), no gene assigned.
- 2-Oxoglutarate + 5-Aminopentanoate <=> L-Glutamate + 5-Oxopentanoate in the cytosol. 5-aminopentanoate:2-oxoglutarate aminotransferase (EC 2.6.1.48), encoded by WP_006912125.1.
- H2O + NAD+ + 5-Oxopentanoate => 2 H+ + NADH + Glutarate in the cytosol. Glutarate-semialdehyde:NAD+ oxidoreductase (EC 1.2.1.20), encoded by WP_006912776.1 or WP_006912971.1 or WP_006915548.1.
- ATP + CoA + Glutarate => ADP + Phosphate + Glutaryl-CoA in the cytosol. Glutaryl-CoA synthetase (EC 6.2.1.6), encoded by WP_006913162.1.
- FAD + H+ + Glutaryl-CoA => Crotonoyl-CoA + CO2 + FADH2 in the cytosol. Glutaryl-CoA dehydrogenase (citosol) (EC 1.3.99.7), encoded by WP_021031583.1.

Genes: WP_006912125.1, WP_006913162.1, WP_021031583.1, WP_006912776.1, WP_006912971.1, WP_006915548.1

Subsystem: Lysine metabolism